MapMan bin: Enzyme classification > EC_6 ligases > EC_6.1 ligase forming carbon-oxygen bond
Species: Gossypium hirsutum
Database: MapMan bin assignment (PLAZA 5.0)
Identifier: 50.6.1
Parent bin: Enzyme classification > EC_6 ligases

Genes assigned to this bin (2):
- Gohir.A12G277201
- Gohir.D12G138166
